Pathway: Carbon fixation pathways in prokaryotes - Candidatus Cloacimonas acidaminovorans
KEGG pathway caci00720
Organism: Candidatus Cloacimonas acidaminovorans (Prokaryotes > Bacteria > Cloacimonadota > Cloacimonas)
The steps and any description are KEGG's general ones. This genome's genes are matched to them by orthology.
Class: Metabolism > Energy metabolism

Phosphate acetyltransferase-acetate kinase pathway, acetyl-CoA => acetate (module M00579, complete in this genome)
(1) Acetyl-CoA <=> Acetyl phosphate. Acetyl-CoA + Orthophosphate <=> CoA + Acetyl phosphate (R00230, EC 2.3.1.8). Catalysed by phosphate acetyltransferase: pta (CLOAM0615).
(2) Acetyl phosphate <=> Acetate. ATP + Acetate <=> ADP + Acetyl phosphate (R00315, EC 2.7.2.1). Catalysed by acetate kinase: ackA (CLOAM0181).

Further reactions
(S)-Methylmalonyl-CoA => (R)-Methylmalonyl-CoA. (R)-Methylmalonyl-CoA <=> (S)-Methylmalonyl-CoA (R02765, EC 5.1.99.1). Catalysed by methylmalonyl-CoA/ethylmalonyl-CoA epimerase: mce (CLOAM0294).
(R)-Methylmalonyl-CoA <=> Succinyl-CoA (R00833, EC 5.4.99.2). Catalysed by methylmalonyl-CoA mutase: mutA (CLOAM0803), mutB (CLOAM0804).
Fumarate <=> (S)-Malate. (S)-Malate <=> Fumarate + H2O (R01082, EC 4.2.1.2). Catalysed by fumarate hydratase subunit alpha: CLOAM0022; fumarate hydratase subunit beta: CLOAM0023.
Acetoacetyl-CoA => Acetyl-CoA. 2 Acetyl-CoA <=> CoA + Acetoacetyl-CoA (R00238, EC 2.3.1.9). Catalysed by acetyl-CoA C-acetyltransferase: CLOAM0810.
Acetyl-CoA => Pyruvate. 2 Reduced ferredoxin + Acetyl-CoA + CO2 + 2 H+ <=> 2 Oxidized ferredoxin + Pyruvate + CoA (R01196, EC 1.2.7.1, 1.2.7.11). Catalysed by 2-oxoglutarate/2-oxoacid ferredoxin oxidoreductase subunit alpha: korA (CLOAM0297), vorA (CLOAM1002); 2-oxoglutarate/2-oxoacid ferredoxin oxidoreductase subunit beta: korB (CLOAM0296), vorB (CLOAM1003); pyruvate-ferredoxin/flavodoxin oxidoreductase: CLOAM0324.
Acetyl-CoA => Pyruvate. Pyruvate + CoA + Oxidized flavodoxin <=> Acetyl-CoA + CO2 + Reduced flavodoxin (R10866, EC 1.2.8.1). Catalysed by pyruvate-ferredoxin/flavodoxin oxidoreductase: CLOAM0324.
Pyruvate => Phosphoenolpyruvate. ATP + Pyruvate + Orthophosphate <=> AMP + Phosphoenolpyruvate + Diphosphate (R00206, EC 2.7.9.1). Catalysed by pyruvate, orthophosphate dikinase: ppdK (CLOAM0519), CLOAM1531.
Pyruvate => Oxaloacetate. ATP + Pyruvate + HCO3- <=> ADP + Orthophosphate + Oxaloacetate (R00344, EC 6.4.1.1). Catalysed by pyruvate carboxylase subunit B: CLOAM1717.
Succinyl-CoA => 2-Oxoglutarate. 2 Reduced ferredoxin + Succinyl-CoA + CO2 + 2 H+ <=> 2 Oxidized ferredoxin + 2-Oxoglutarate + CoA (R01197, EC 1.2.7.11, 1.2.7.3). Catalysed by 2-oxoglutarate/2-oxoacid ferredoxin oxidoreductase subunit alpha: korA, vorA; 2-oxoglutarate/2-oxoacid ferredoxin oxidoreductase subunit beta: korB, vorB; 2-oxoglutarate ferredoxin oxidoreductase subunit delta: CLOAM0298, vorD (CLOAM1001); 2-oxoglutarate ferredoxin oxidoreductase subunit gamma: korC (CLOAM0295), vorC (CLOAM1004).
10-Formyltetrahydrofolate => 5,10-Methenyltetrahydrofolate. 5,10-Methenyltetrahydrofolate + H2O <=> 10-Formyltetrahydrofolate + H+ (R01655, EC 3.5.4.9). Catalysed by methylenetetrahydrofolate dehydrogenase (NADP+) / methenyltetrahydrofolate cyclohydrolase: folD (CLOAM0539).
5,10-Methenyltetrahydrofolate => 5,10-Methylenetetrahydrofolate. 5,10-Methylenetetrahydrofolate + NADP+ <=> 5,10-Methenyltetrahydrofolate + NADPH (R01220, EC 1.5.1.5). Catalysed by methylenetetrahydrofolate dehydrogenase (NADP+) / methenyltetrahydrofolate cyclohydrolase: folD.

Modules complete in this genome
Phosphate acetyltransferase-acetate kinase pathway, acetyl-CoA => acetate (M00579)
